CMP-3-deoxy-D-manno-octulosonate biosynthesis in Pseudoduganella armeniaca

Class: Nucleotide-sugar biosynthesis. Proteins placed by automatic annotation (unreviewed entries).

Sub-pathway: CMP-3-deoxy-D-manno-octulosonate from 3-deoxy-D-manno-octulosonate and CTP
Step 1 of 1: 3-deoxy-manno-octulosonate cytidylyltransferase (EC 2.7.7.38). Genes: kdsB (C9I28_09570, A0A2R4C8S6)
  3-deoxy-alpha-D-manno-oct-2-ulosonate + CTP = CMP-3-deoxy-beta-D-manno-octulosonate + diphosphate [RHEA:23448]
